Pathway: Cyanoamino acid metabolism - Nitrosomonas europaea
KEGG pathway neu00460
Organism: Nitrosomonas europaea (Prokaryotes > Bacteria > Betaproteobacteria > Nitrosomonas)
Genes are placed on KEGG's reference pathway by orthology. The organism may not use every step.
Class: Metabolism > Metabolism of other amino acids

Reactions:
- 3-Cyano-L-alanine => gamma-Glutamyl-beta-cyanoalanine. 3-Cyano-L-alanine + L-Glutamate <=> gamma-Glutamyl-beta-cyanoalanine + H2O (R03970, EC 2.3.2.2). Catalysed by gamma-glutamyltranspeptidase / glutathione hydrolase: ggt2 (NE1331).
- 3-Aminopropiononitrile => gamma-Glutamyl-beta-aminopropiononitrile. 3-Aminopropiononitrile + L-Glutamate <=> gamma-Glutamyl-beta-aminopropiononitrile + H2O (R03971, EC 2.3.2.2). Catalysed by gamma-glutamyltranspeptidase / glutathione hydrolase: ggt2.
- Glycine <=> L-Serine. 5,10-Methylenetetrahydrofolate + Glycine + H2O <=> Tetrahydrofolate + L-Serine (R00945, EC 2.1.2.1). Catalysed by glycine hydroxymethyltransferase: glyA (NE1433).
